N(7)-methylguanine-tRNA biosynthesis in Propioniciclava sinopodophylli

Class: tRNA modification. Proteins placed by automatic annotation (unreviewed entries).

Member: tRNA (guanine(46)-N(7))-methyltransferase (EC 2.1.1.33). Genes: trmB (ET989_04765, A0A4Q9KGC1)
  guanosine(46) in tRNA + S-adenosyl-L-methionine = N(7)-methylguanosine(46) in tRNA + S-adenosyl-L-homocysteine [RHEA:42708]
